# Lipid metabolism > glycerolipid biosynthesis > triacylglycerol > phospholipid:diacylglycerol acyltransferase activities

Organism: Brachypodium distachyon
Source: MapMan bin assignment (PLAZA 5.0)

Lipid metabolism > glycerolipid biosynthesis > triacylglycerol > phospholipid:diacylglycerol acyltransferase activities > phospholipid:diacylglycerol acyltransferase (PDAT) (1):
LOC100835274

Identifier: 5.2.3.2
Parent bin: Lipid metabolism > glycerolipid biosynthesis > triacylglycerol
Child terms with annotated genes: Lipid metabolism > glycerolipid biosynthesis > triacylglycerol > phospholipid:diacylglycerol acyltransferase activities > phospholipid:diacylglycerol acyltransferase (PDAT) (1)
